Iron-sulfur cluster biosynthesis in Thauera chlorobenzoica

Class: Cofactor biosynthesis. Proteins placed by automatic annotation (unreviewed entries).

Member: cysteine desulfurase (EC 2.8.1.7). Genes: iscS (Tchl_2793, A0A1H5X5L9)
  (sulfur carrier)-H + L-cysteine = (sulfur carrier)-SH + L-alanine [RHEA:43892]
